Target: Tnfsfm13
Organism: Mus musculus (translated from human by orthology)
Identifier: Q8BXS2

Regulation collected from pathway and interaction resources:
1. Foxp3 (Forkhead box protein P3) regulates transcription of Tnfsfm13 [HTRIdb; PMID 20554955]
2. Binding partners, no direction known: Aggf1 [HPRD, SPIKE; PMID 14961121, 16189514]